1802.11 (emmamglass/ProbioticsAndWomensHealth): Primary bile acid biosynthesis
Organism: Mycobacterium farcinogenes
9 reactions and 6 genes.
The model file names no subsystems; reactions are grouped by the subsystem or pathway that their identifiers have in BiGG, VMH, KEGG or MetaCyc, so a group may be only a fragment of its pathway.
Identifiers like myv:G155_05635 are KEGG genes, often of other species, which seem to stand in for this genome's matching genes.

1. 3alpha,7alpha-dihydroxy-5beta-cholestanoyl-CoA 25-epimerase, EC 5.1.99.4
   (25R)-3alpha,7alpha-Dihydroxy-5beta-cholestanoyl-CoA ⇌ (25S)-3alpha,7alpha-Dihydroxy-5beta-cholestanoyl-CoA  (cytosol)
   Genes: myv:G155_05635 or myv:G155_22520 or rpj:N234_09620 or psuu:Psuf_000870

2. 3alpha,7alpha,12alpha-trihydroxy-5beta-cholestan-26-oyl-CoA25-epimerase, EC 5.1.99.4
   (25R)-3alpha,7alpha,12alpha-Trihydroxy-5beta-cholestan-26-oyl-CoA ⇌ (25S)-3alpha,7alpha,12alpha-Trihydroxy-5beta-cholestan-26-oyl-CoA  (cytosol)
   Genes: myv:G155_05635 or myv:G155_22520 or rpj:N234_09620 or psuu:Psuf_000870

3. 3Alpha,7Alpha,24-Trihydroxy-5Beta-Cholestanoyl-Coa Hydro-Lyase [3Alpha,7Alpha-Dihydroxy-5Beta-Cholest-24-Enoyl-Coa-Forming], EC 4.2.1.107
   H2O + 3alpha,7alpha-Dihydroxy-5beta-cholest-24-enoyl-CoA ⇌ 3alpha,7alpha,24-Trihydroxy-5beta-cholestanoyl-CoA  (cytosol)
   Genes: pcay:FRD00_09620

4. (24R,25R)-3alpha,7alpha,12alpha,24-tetrahydroxy-5beta-cholestanoyl-CoA hydro-lyase, EC 4.2.1.107
   (24R,25R)-3alpha,7alpha,12alpha,24-Tetrahydroxy-5beta-cholestan-26- oyl-CoA ⇌ H2O + 3alpha,7alpha,12alpha-Trihydroxy-5beta-cholest-24-enoyl-CoA  (cytosol)
   Genes: pcay:FRD00_09620

5. 3alpha,7alpha,12alpha,24-tetrahydroxy-5beta-cholestanoyl-CoA:NAD+ oxidoreductase, EC 1.1.1.35
   NAD + (24R,25R)-3alpha,7alpha,12alpha,24-Tetrahydroxy-5beta-cholestan-26- oyl-CoA ⇌ 3alpha,7alpha,12alpha-Trihydroxy-5beta-24-oxocholestanoyl-CoA + NADH + H+  (cytosol)
   Genes: pcay:FRD00_09620

6. Glycochenodeoxycholate amidohydrolase, EC 3.5.1.24
   Glycochenodeoxycholate + H2O ⇌ Chenodiol + Glycine  (cytosol)
   Genes: noh:G5V57_14685

7. Glycocholate amidohydrolase, EC 3.5.1.24
   Glycocholate + H2O ⇌ Cholate + Glycine  (cytosol)
   Genes: noh:G5V57_14685

8. Taurocholate amidohydrolase, EC 3.5.1.24
   Taurocholate + H2O ⇌ Taurine + Cholate  (cytosol)
   Genes: noh:G5V57_14685

9. chenodeoxycholoyltaurine amidohydrolase, EC 3.5.1.24, 3.5.1.74
   Taurochenodeoxycholate + H2O ⇌ Taurine + Chenodiol  (cytosol)
   Genes: noh:G5V57_14685

Genes: myv:G155_05635, myv:G155_22520, rpj:N234_09620, psuu:Psuf_000870, pcay:FRD00_09620, noh:G5V57_14685